Organism: Ascoidea rubescens DSM 1968. Proteins placed by automatic annotation (unreviewed entries).

Sub-pathway: lanosterol from farnesyl diphosphate
Step 1 of 3: squalene synthase (EC 2.5.1.21). Genes: ASCRUDRAFT_77828 (A0A1D2VA77)
  2 (2E,6E)-farnesyl diphosphate + NADPH + H(+) = squalene + 2 diphosphate + NADP(+) [RHEA:32295]
  2 (2E,6E)-farnesyl diphosphate + NADH + H(+) = squalene + 2 diphosphate + NAD(+) [RHEA:32299]
Step 2 of 3: squalene monooxygenase (EC 1.14.14.17). Genes: ASCRUDRAFT_74108 (A0A1D2VSF9)
  squalene + reduced [NADPH--hemoprotein reductase] + O2 = (S)-2,3-epoxysqualene + oxidized [NADPH--hemoprotein reductase] + H2O + H(+) [RHEA:25282]

Pathway: lanosterol biosynthesis (terpene metabolism) in Ascoidea rubescens DSM 1968.
